Organism: Arabidopsis thaliana
Source: MapMan bin assignment (PLAZA 5.0)

Component CAF1a/FAS1 (1):
FAS1

Component CAF1b/FAS2 (1):
- FAS2 (Transducin/WD40 repeat-like superfamily protein)

Component CAF1c/MSI (5):
FVE, MSI3, MSI1, MSI2, NFC5

MapMan bin: Chromatin organisation > histone chaperone activities > CAF1 histone chaperone complex
Identifier: 12.2.1
Parent bin: Chromatin organisation > histone chaperone activities
Child terms with annotated genes: Chromatin organisation > histone chaperone activities > CAF1 histone chaperone complex > component CAF1a/FAS1 (1); Chromatin organisation > histone chaperone activities > CAF1 histone chaperone complex > component CAF1b/FAS2 (1); Chromatin organisation > histone chaperone activities > CAF1 histone chaperone complex > component CAF1c/MSI (5)
